# Cell wall organisation > cellulose > cellulose synthase complex (CSC) > microtubule-dependent CSC insertion > regulatory protein (CSI)

Organism: Digitaria exilis
Source: MapMan bin assignment (PLAZA 5.0)

Genes assigned to this bin (4):
Dexi4A01G0008860, Dexi4B01G0009190, Dexi8A01G0005610, Dexi8B01G0004850

Identifier: 21.1.1.4.2
Parent bin: Cell wall organisation > cellulose > cellulose synthase complex (CSC) > microtubule-dependent CSC insertion
